Hexose metabolism in Amycolatopsis balhimycina DSM 5908

Class: Carbohydrate metabolism. Proteins placed by automatic annotation (unreviewed entries).

Member: aldose 1-epimerase (EC 5.1.3.3). Genes: DMA12_05055 (A0A428X150)
  alpha-D-glucose = beta-D-glucose [RHEA:10264]
